Organism: Caenorhabditis elegans

Reactions catalysed:
L-Tryptophan + Adenosine triphosphate + tRNA(Ala) => 3'-AMP + Pyrophosphate + L-Tryptophyl-tRNA(Trp)
Adenosine triphosphate + L-Tryptophan + tRNA(Trp) => Adenosine monophosphate + Pyrophosphate + L-Tryptophyl-tRNA(Trp)

Enzyme or complex: Tryptophan--tRNA ligase, cytoplasmic (Tryptophanyl(W) Amino-acyl tRNA Synthetase, wars-1, UniProt G5EDY2)